Pathway: Ribosome - Candidatus Thioglobus sp. NP1
KEGG pathway thin03010
Organism: Candidatus Thioglobus sp. NP1 (Prokaryotes > Bacteria > other Gammaproteobacteria > Thioglobus)
Derived from the reference map by orthology, which does not show that the pathway is active here.
Class: Genetic Information Processing > Translation

Genes:
CRN91_04915: 30S ribosomal protein S1 [K02945]
rpsB (CRN91_01310): 30S ribosomal protein S2 [K02967]
CRN91_00145: 30S ribosomal protein S3 [K02982]
CRN91_00055: 30S ribosomal protein S4 [K02986]
CRN91_00090: 30S ribosomal protein S5 [K02988]
CRN91_04365: 30S ribosomal protein S6 [K02990]
CRN91_00195: 30S ribosomal protein S7 [K02992]
CRN91_00105: 30S ribosomal protein S8 [K02994]
CRN91_02885: 30S ribosomal protein S9 [K02996]
CRN91_00180: 30S ribosomal protein S10 [K02946]
CRN91_00060: 30S ribosomal protein S11 [K02948]
CRN91_00200: 30S ribosomal protein S12 [K02950]
CRN91_00065: 30S ribosomal protein S13 [K02952]
CRN91_00110: 30S ribosomal protein S14 [K02954]
rpsO (CRN91_07970): 30S ribosomal protein S15 [K02956]
CRN91_02540: 30S ribosomal protein S16 [K02959]
CRN91_00130: 30S ribosomal protein S17 [K02961]
rpsR (CRN91_04360): 30S ribosomal protein S18 [K02963]
CRN91_00155: 30S ribosomal protein S19 [K02965]
CRN91_07515: 30S ribosomal protein S20 [K02968]
CRN91_00040: 30S ribosomal protein S21 [K02970]
CRN91_07860: 50S ribosomal protein L1 [K02863]
CRN91_00160: 50S ribosomal protein L2 [K02886]
CRN91_00175: 50S ribosomal protein L3 [K02906]
CRN91_00170: 50S ribosomal protein L4 [K02926]
CRN91_00115: 50S ribosomal protein L5 [K02931]
CRN91_00100: 50S ribosomal protein L6 [K02933]
CRN91_07850: 50S ribosomal protein L7/L12 [K02935]
CRN91_04355: 50S ribosomal protein L9 [K02939]
CRN91_07855: 50S ribosomal protein L10 [K02864]
rplK (CRN91_07865): 50S ribosomal protein L11 [K02867]
CRN91_02880: 50S ribosomal protein L13 [K02871]
CRN91_00125: 50S ribosomal protein L14 [K02874]
CRN91_00080: 50S ribosomal protein L15 [K02876]
CRN91_00140: 50S ribosomal protein L16 [K02878]
rplQ (CRN91_00045): 50S ribosomal protein L17 [K02879]
CRN91_00095: 50S ribosomal protein L18 [K02881]
CRN91_03570: 50S ribosomal protein L19 [K02884]
CRN91_04570: 50S ribosomal protein L20 [K02887]
rplU (CRN91_03000): 50S ribosomal protein L21 [K02888]
CRN91_00150: 50S ribosomal protein L22 [K02890]
CRN91_00165: 50S ribosomal protein L23 [K02892]
CRN91_00120: 50S ribosomal protein L24 [K02895]
CRN91_01230: 50S ribosomal protein L25/general stress protein Ctc [K02897]
CRN91_03005: 50S ribosomal protein L27 [K02899]
CRN91_02520: 50S ribosomal protein L28 [K02902]
CRN91_00135: 50S ribosomal protein L29 [K02904]
CRN91_00085: 50S ribosomal protein L30 [K02907]
CRN91_02230: 50S ribosomal protein L31 [K02909]
CRN91_06405: 50S ribosomal protein L32 [K02911]
rpmG (CRN91_02525): 50S ribosomal protein L33 [K02913]
CRN91_01040: 50S ribosomal protein L34 [K02914]
CRN91_04565: 50S ribosomal protein L35 [K02916]
CRN91_00070: 50S ribosomal protein L36 [K02919]
CRN91_02325: 16S ribosomal RNA [K01977]
rrf (CRN91_02345): 5S ribosomal RNA [K01985]
